# Carbohydrate metabolism > sucrose metabolism > biosynthesis > cytosolic phosphoglucomutase

Organism: Zea mays
Source: MapMan bin assignment (PLAZA 5.0)

Genes assigned to this bin (5):
LOC118472308 LOC542721 LOC542358 Zm00001eb442280 Zm00001eb274560

Identifier: 3.1.2.5
Parent bin: Carbohydrate metabolism > sucrose metabolism > biosynthesis
